DUMP biosynthesis in Naumannella halotolerans

Class: Pyrimidine metabolism. Proteins placed by automatic annotation (unreviewed entries).

Sub-pathway: dUMP from dCTP
Step 1 of 1: dCTP deaminase (dUMP-forming) (EC 3.5.4.30). Genes: dcd (CLV29_2223, A0A4R7JAF1)
  dCTP + 2 H2O = dUMP + NH4(+) + diphosphate [RHEA:19205]

Sub-pathway: dUMP from dCTP (dUTP route)
Step 2 of 2: dUTP diphosphatase (EC 3.6.1.23). Genes: dut (CLV29_0838, A0A4R7J9P9)
  dUTP + H2O = dUMP + diphosphate + H(+) [RHEA:10248]
